Protoheme biosynthesis in Strigomonas culicis

Class: Porphyrin-containing compound metabolism. Proteins placed by automatic annotation (unreviewed entries).

Sub-pathway: protoheme from protoporphyrin-IX
Step 1 of 1: protoporphyrin ferrochelatase (EC 4.98.1.1). Genes: STCU_03320 (G1C9Q4), STCU_07236 (S9VBC0)
  heme b + 2 H(+) = protoporphyrin IX + Fe(2+) [RHEA:22584]
